# Amino acid metabolism > biosynthesis > aspartate family > aspartate-derived amino acids > aspartate-semialdehyde dehydrogenase

Organism: Brassica oleracea
Source: MapMan bin assignment (PLAZA 5.0)

Genes assigned to this bin (3):
- BolC8t49319H
- BolC5t30019H
- BolC8t52095H

Identifier: 4.1.2.2.2
Parent bin: Amino acid metabolism > biosynthesis > aspartate family > aspartate-derived amino acids
